# Bacterial invasion of epithelial cells - Phaseolus vulgaris (common bean)
KEGG pathway pvu05100
Organism: Phaseolus vulgaris (common bean) (Eukaryotes > Plants > Eudicots > Pea family)
Projected from a reference pathway through KEGG orthologs, so not all of it need apply to this organism.
Class: Human Diseases > Infectious disease: bacterial

Many pathogenic bacteria can invade phagocytic and non-phagocytic cells and colonize them intracellularly, then become disseminated to other cells. Invasive bacteria induce their own uptake by non-phagocytic host cells (e.g. epithelial cells) using two mechanisms referred to as zipper model and trigger model. Listeria, Staphylococcus, Streptococcus, and Yersinia are examples of bacteria that enter using the zipper model. These bacteria express proteins on their surfaces that interact with cellular receptors, initiating signalling cascades that result in close apposition of the cellular membrane around the entering bacteria. Shigella and Salmonella are the examples of bacteria entering cells using the trigger model. These bacteria use type III secretion systems to inject protein effectors that interact with the actin cytoskeleton.

[Genes]
137806650: rac-like GTP-binding protein RAC13 [K04392]
137807843: rac-like GTP-binding protein ARAC8 [K04392]
RAC6 (137808490): rac-like GTP-binding protein RHO1 [K04392]
137810946: rac-like GTP-binding protein RHO1 [K04392]
137820178: rac-like GTP-binding protein RAC1 [K04392]
137820451: rac-like GTP-binding protein RAC1 [K04392]
137821588: rac-like GTP-binding protein ARAC8 isoform X1 [K04392]
137831401: rac-like GTP-binding protein RAC2 [K04392]
137833277: rac-like GTP-binding protein RAC1 [K04392]
137835427: rac-like GTP-binding protein RAC2 isoform X1 [K04392]
ROP9 (137838097): rac-like GTP-binding protein ARAC7 isoform X1 [K04392]
137813421: actin-related protein 2 [K17260]
137813422: actin-related protein 2-like [K17260]
137812290: actin-related protein 3 [K18584]
137812293: actin-related protein 3-like [K18584]
137831204: actin-related protein 2/3 complex subunit 1A-like isoform X1 [K05757]
137835659: actin-related protein 2/3 complex subunit 1B-like [K05757]
DIS2 (137808572): actin-related protein 2/3 complex subunit 2A [K05758]
ARPC2B (137827475): actin-related protein 2/3 complex subunit 2B isoform X1 [K05758]
ARPC3 (137807593): actin-related protein 2/3 complex subunit 3 [K05756]
137818283: actin-related protein 2/3 complex subunit 5A-like [K05754]
ADL6 (137806669): dynamin-2A [K01528; EC 3.6.5.5]
137819764: dynamin-2B-like [K01528; EC 3.6.5.5]
137815092: clathrin heavy chain 1 [K04646]
137824157: clathrin heavy chain 2 [K04646]
137831486: clathrin heavy chain 1-like [K04646]
REV7 (137835064): DNA polymerase zeta processivity subunit [K13728]
